Organism: Abditibacterium utsteinense. Proteins placed by automatic annotation (unreviewed entries).

Sub-pathway: S-adenosyl-L-methionine from L-methionine
Step 1 of 1: methionine adenosyltransferase (EC 2.5.1.6). Genes: metK (B1R32_10234, A0A2S8SW67)
  L-methionine + ATP + H2O = S-adenosyl-L-methionine + phosphate + diphosphate [RHEA:21080]

Pathway: S-adenosyl-L-methionine biosynthesis (amino-acid biosynthesis) in Abditibacterium utsteinense.
